LPS lipid A biosynthesis in Streptomyces azureus

Class: Bacterial outer membrane biogenesis. Proteins placed by automatic annotation (unreviewed entries).

Member: glucosamine-1-phosphate N-acetyltransferase (EC 2.3.1.157); UDP-N-acetylglucosamine diphosphorylase (EC 2.7.7.23). Genes: glmU (SAZU_1452, A0A0K8PFQ3)
  alpha-D-glucosamine 1-phosphate + acetyl-CoA = N-acetyl-alpha-D-glucosamine 1-phosphate + CoA + H(+) [RHEA:13725]
  N-acetyl-alpha-D-glucosamine 1-phosphate + UTP + H(+) = UDP-N-acetyl-alpha-D-glucosamine + diphosphate [RHEA:13509]
